L-methionine biosynthesis via salvage pathway in Tritonibacter multivorans

Class: Amino-acid biosynthesis. Proteins placed by automatic annotation (unreviewed entries).

Sub-pathway: S-methyl-5-thio-alpha-D-ribose 1-phosphate from S-methyl-5'-thioadenosine (phosphorylase route)
Step 1 of 1: S-methyl-5'-thioadenosine phosphorylase (EC 2.4.2.28). Genes: mtnP (TRM7557_00407, A0A0P1G153)
  S-methyl-5'-thioadenosine + phosphate = 5-(methylsulfanyl)-alpha-D-ribose 1-phosphate + adenine [RHEA:11852]
